Toluene degradation - Rhodoferax aquaticus
KEGG pathway rhg00623
Organism: Rhodoferax aquaticus (Prokaryotes > Bacteria > Betaproteobacteria > Rhodoferax)
Genes are placed on KEGG's reference pathway by orthology. The organism may not use every step.
Class: Metabolism > Xenobiotics biodegradation and metabolism

Reactions
- 3-Chloro-2-methyldienelactone => 3-Chloro-2-methylmaleylacetate. 3-Chloro-2-methyldienelactone + H2O <=> 3-Chloro-2-methylmaleylacetate (R09220, EC 3.1.1.45). Catalysed by carboxymethylenebutenolidase: EXZ61_02775.
- 2-Chloro-5-methyl-cis-dienelactone => 2-Chloro-5-methylmaleylacetate. 2-Chloro-5-methyl-cis-dienelactone + H2O <=> 2-Chloro-5-methylmaleylacetate (R09222, EC 3.1.1.45). Catalysed by carboxymethylenebutenolidase: EXZ61_02775.
